Coenzyme A biosynthesis in Tripterygium wilfordii

Class: Cofactor biosynthesis. Proteins placed by automatic annotation (unreviewed entries).

Sub-pathway: CoA from (R)-pantothenate
Step 1 of 5: pantothenate kinase (EC 2.7.1.33). Genes: HS088_TW08G00344 (A0A7J7DBN4)
  (R)-pantothenate + ATP = (R)-4'-phosphopantothenate + ADP + H(+) [RHEA:16373]
  (R)-4'-phosphopantetheine + H2O = (R)-pantetheine + phosphate [RHEA:68328]
  (R)-4'-phosphopantothenate + H2O = (R)-pantothenate + phosphate [RHEA:68332]
  (R)-4'-phosphopantetheine sulfonate + H2O = (R)-pantetheine sulfonate + phosphate [RHEA:68336]
Step 1 of 5: pantothenate kinase (EC 2.7.1.33). Genes: HS088_TW19G00455 (A0A7J7CA96)
  (R)-pantothenate + ATP = (R)-4'-phosphopantothenate + ADP + H(+) [RHEA:16373]
  (R)-4'-phosphopantetheine sulfonate + H2O = (R)-pantetheine sulfonate + phosphate [RHEA:68336]
  (R)-4'-phosphopantetheine + H2O = (R)-pantetheine + phosphate [RHEA:68328]
  (R)-4'-phosphopantothenate + H2O = (R)-pantothenate + phosphate [RHEA:68332]
